S-adenosyl-L-methionine biosynthesis in Candidatus Protofrankia californiensis

Class: Amino-acid biosynthesis. Proteins placed by automatic annotation (unreviewed entries).

Sub-pathway: S-adenosyl-L-methionine from L-methionine
Step 1 of 1: methionine adenosyltransferase (EC 2.5.1.6). Genes: metK1 (FDG2_0676, A0A1C3NU12), metK (FDG2_4920, A0A1C3P9A9)
  L-methionine + ATP + H2O = S-adenosyl-L-methionine + phosphate + diphosphate [RHEA:21080]
